phosphatidylglycerol biosynthesis II (non-plastidic)

Organism: Oropetium thomaeum
Source: OthomaeumCyc enzyme list, placed on PMN pathways by enzyme name (computationally predicted pathway/genome database)

Reaction steps:
[CDP-diacylglycerol biosynthesis I]
1. glycerone phosphate + NAD(P)H + H+ => sn-glycerol 3-phosphate + NAD(P)+ (EC 1.1.1.94; GLYC3PDEHYDROGBIOSYN-RXN)
   no enzyme is linked to this step in the database
2. an acyl-CoA + sn-glycerol 3-phosphate => a 2-lysophosphatidate + coenzyme A (EC 2.3.1.15; RXN-1381)
   enzyme: acyl-CoA:sn-glycerol-3-phosphate 1-O-acyltransferase, encoded by Oropetium_20150105_13527, Oropetium_20150105_22914, Oropetium_20150105_08550, Oropetium_20150105_12829, Oropetium_20150105_20019, Oropetium_20150105_20163, Oropetium_20150105_07483, Oropetium_20150105_20939, Oropetium_20150105_21855, Oropetium_20150105_09753, Oropetium_20150105_24803, Oropetium_20150105_04896, Oropetium_20150105_05458, Oropetium_20150105_28243, Oropetium_20150105_11857, Oropetium_20150105_14141, Oropetium_20150105_23309, Oropetium_20150105_27187, Oropetium_20150105_27189
3. an acyl-CoA + a 2-lysophosphatidate => a phosphatidate + coenzyme A (EC 2.3.1.51; RXN-1623)
   enzyme: acyl-CoA:1-acyl-sn-glycerol-3-phosphate 2-O-acyltransferase, encoded by Oropetium_20150105_01747, Oropetium_20150105_09359, Oropetium_20150105_18032, Oropetium_20150105_03464, Oropetium_20150105_06654, Oropetium_20150105_25395, Oropetium_20150105_17924, Oropetium_20150105_27261, Oropetium_20150105_12724
4. CTP + a phosphatidate + H+ => a CDP-diacylglycerol + diphosphate (EC 2.7.7.41; CDPDIGLYSYN-RXN)
   enzyme: CTP:phosphatidate cytidyltransferase, encoded by Oropetium_20150105_06149, Oropetium_20150105_20531, Oropetium_20150105_14234, Oropetium_20150105_12572
5. a CDP-diacylglycerol + sn-glycerol 3-phosphate => CMP + a phosphatidylglycerophosphate + H+ (EC 2.7.8.5; PHOSPHAGLYPSYN-RXN)
   enzyme: phosphatidylglycerophosphate synthase, encoded by Oropetium_20150105_18559
6. a phosphatidylglycerophosphate + H2O => a phosphatidylglycerol + phosphate (EC 3.1.3.27; PGPPHOSPHA-RXN)
   enzyme: phosphatidylglycerophosphatase, encoded by Oropetium_20150105_18575

Genes (34): Oropetium_20150105_13527, Oropetium_20150105_22914, Oropetium_20150105_08550, Oropetium_20150105_12829, Oropetium_20150105_20019, Oropetium_20150105_20163, Oropetium_20150105_07483, Oropetium_20150105_20939, Oropetium_20150105_21855, Oropetium_20150105_09753, Oropetium_20150105_24803, Oropetium_20150105_04896, Oropetium_20150105_05458, Oropetium_20150105_28243, Oropetium_20150105_11857, Oropetium_20150105_14141, Oropetium_20150105_23309, Oropetium_20150105_27187, Oropetium_20150105_27189, Oropetium_20150105_01747, Oropetium_20150105_09359, Oropetium_20150105_18032, Oropetium_20150105_03464, Oropetium_20150105_06654, Oropetium_20150105_25395, Oropetium_20150105_17924, Oropetium_20150105_27261, Oropetium_20150105_12724, Oropetium_20150105_06149, Oropetium_20150105_20531, Oropetium_20150105_14234, Oropetium_20150105_12572, Oropetium_20150105_18559, Oropetium_20150105_18575

Identifier: PWY4FS-8
Pathway class: Phosphatidylglycerol Biosynthesis
Sub-pathways: CDP-diacylglycerol biosynthesis I
Evidence in the reference record: computational

Summary (from the reference record of this pathway):
The biosynthesis of phosphatidylglycerol occurs at three subcellular locations, chloroplast, mitochondrion and ER. The chloroplastidic pathway (phosphatidylglycerol biosynthesis I (plastidic)) utilizes acyl-ACP as the acyl-donor [PMID 16774646], whereas the non-chloroplastidic pathway (depicted here) uses acyl-CoA as the acyl-donor.
